Organism: Chenopodium quinoa
Source: MapMan bin assignment (MapMan store resource 546)

Genes assigned to this bin (8):
aur62011773-ra, aur62017199-ra, aur62018341-ra, aur62024616-ra, aur62030326-ra, aur62030330-ra, aur62031984-ra, aur62031986-ra

MapMan bin: Nutrient uptake > transition metal homeostasis > regulation > bHLH-Ib-class transcriptional regulator of copper/iron homeostasis
Identifier: 25.4.2.6
Parent bin: Nutrient uptake > transition metal homeostasis > regulation
